A KEGG organism pathway
Organism: Verticillium dahliae (Eukaryotes > Fungi > Ascomycetes > Sordariomycetes)
The steps and any description are KEGG's general ones. This genome's genes are matched to them by orthology.

## Interactions and regulation (reference wiring, genes placed by orthology)
D-Glucose is linked to the complex of VDAG_07964 [GPR1] + VDAG_05732 [GNAI]/VDAG_08980 [GNAI] (relation type not given).
The complex of VDAG_07964 [GPR1] + VDAG_05732 [GNAI]/VDAG_08980 [GNAI] activates VDAG_04508 [adenylate cyclase].
VDAG_00701 [KRAS]/VDAG_08593 [KRAS] activates VDAG_04508 [adenylate cyclase].
VDAG_01087 [HRAD1] binds VDAG_03081 [HRAD17].
The complex of VDAG_06709 [MAD2] + VDAG_07965 [MAD1] inhibits the complex of VDAG_09956 [APC1] group (VDAG_09956 [APC1], VDAG_08754 [APC2], VDAG_05870 [APC3], VDAG_06370 [APC4], VDAG_02447 [APC5], VDAG_01327 [APC6], VDAG_08529 [APC8], VDAG_07093 [APC10]) + VDAG_06090 [CDC20].
VDAG_05493 [CDC28] activates VDAG_08221 [SWI6] by phosphorylation.
VDAG_02641 [PKA]/VDAG_06474 [PKA] activates VDAG_08656 [EFG1] by phosphorylation.
VDAG_00592 [NDT80] induces expression of VDAG_08334 [CLB3_4].
VDAG_08658 [SWE1] inhibits VDAG_05493 [CDC28] by phosphorylation.
VDAG_05810 [ESP1] inhibits the complex of VDAG_06558 [SMC3] + VDAG_04575 [SMC1] + VDAG_02664 [REC8] + VDAG_08327 [STAG1_2] and VDAG_03156 [CDC14].
VDAG_03156 [CDC14] indirectly activates VDAG_05493 [CDC28].
VDAG_05810 [ESP1] inhibits the complex of VDAG_06558 [SMC3] + VDAG_04575 [SMC1] + VDAG_02664 [REC8] + VDAG_08327 [STAG1_2].
VDAG_02641 [PKA]/VDAG_06474 [PKA] inhibits VDAG_03223 [RIM15] by phosphorylation.
VDAG_05493 [CDC28] activates VDAG_04398 [CDC6] by phosphorylation.
VDAG_04398 [CDC6] binds VDAG_08860 [ORC1] group (VDAG_08860 [ORC1], VDAG_01310 [ORC2], VDAG_04189 [ORC3], VDAG_00686 [ORC4], VDAG_10011 [ORC5], VDAG_02035 [ORC6]).
VDAG_08860 [ORC1] group binds VDAG_08525 [MCM5] group (VDAG_08525 [MCM5], VDAG_04238 [MCM7], VDAG_04096 [MCM4], VDAG_01493 [MCM2], VDAG_09049 [MCM3], VDAG_10148 [MCM6]).
The complex of VDAG_01277 [PPP2R5] + VDAG_06381 [PPP2R1]/VDAG_00542 [PPP2C] indirectly activates VDAG_02664 [REC8].
VDAG_00404 [CDC45] binds VDAG_08525 [MCM5] group.
The complex of VDAG_09546 [CDC7] + VDAG_10060 [DBF4] activates VDAG_08525 [MCM5] group by phosphorylation.

## Genes
VDAG_09065: phosphatidylinositol 3-kinase tor2 [K07203; EC 2.7.11.1]
VDAG_05493: cell division control protein [K04563; EC 2.7.11.22]
VDAG_08221: start control protein cdc10 [K06648]
VDAG_00974: low-affinity glucose transporter HXT3 [K08139]
VDAG_02710: high-affinity glucose transporter SNF3 [K08139]
VDAG_02979: high-affinity glucose transporter RGT2 [K08139]
VDAG_05443: galactose transporter [K08139]
VDAG_08186: high-affinity glucose transporter ght2 [K08139]
VDAG_09071: high-affinity glucose transporter RGT2 [K08139]
VDAG_08621: carbon catabolite-derepressing protein kinase [K12761; EC 2.7.11.1]
VDAG_07964: hypothetical protein [K12762]
VDAG_05732: guanine nucleotide-binding protein subunit alpha [K04630]
VDAG_08980: guanine nucleotide-binding protein alpha-3 subunit [K04630]
VDAG_00701: ras-1 [K07827]
VDAG_08593: ras-2 [K07827]
VDAG_04508: adenylate cyclase [K01768; EC 4.6.1.1]
VDAG_02641: cAMP-dependent protein kinase catalytic subunit [K04345; EC 2.7.11.11]
VDAG_06474: cAMP-dependent protein kinase [K04345; EC 2.7.11.11]
VDAG_08656: cell pattern formation-associated protein stuA [K12763]
VDAG_04398: cell division control protein [K02213]
VDAG_08860: origin recognition complex subunit 1 [K02603]
VDAG_01310: origin recognition complex subunit 2 [K02604]
VDAG_04189: origin recognition complex subunit [K02605]
VDAG_00686: origin recognition complex subunit 4 [K02606]
VDAG_10011: hypothetical protein [K02607]
VDAG_02035: hypothetical protein [K02608]
VDAG_01493: DNA replication licensing factor mcm2 [K02540; EC 5.6.2.3]
VDAG_09049: DNA replication licensing factor mcm3 [K02541; EC 5.6.2.3]
VDAG_04096: DNA replication licensing factor mcm4 [K02212; EC 5.6.2.3]
VDAG_08525: DNA replication licensing factor mcm5 [K02209; EC 5.6.2.3]
VDAG_10148: DNA replication licensing factor mcm6 [K02542; EC 5.6.2.3]
VDAG_04238: DNA replication licensing factor mcm7 [K02210; EC 5.6.2.3]
VDAG_00404: cell division control protein [K06628]
VDAG_09546: cell division control protein [K02214; EC 2.7.11.1]
VDAG_10060: DBF zinc finger domain-containing protein [K02309]
VDAG_03223: serine/threonine-protein kinase RIM15 [K12767; EC 2.7.11.36]
VDAG_09359: meiotic recombination protein rec12 [K10878]
VDAG_00592: hypothetical protein [K12769]
VDAG_08334: G2/mitotic-specific cyclin-3 [K06659]
VDAG_03156: tyrosine-protein phosphatase CDC14 [K06639; EC 3.1.3.16, 3.1.3.48]
VDAG_06057: serine/threonine-protein phosphatase PP-Z [K06269; EC 3.1.3.16]
VDAG_06422: serine/threonine-protein phosphatase PP1 [K06269; EC 3.1.3.16]
VDAG_08658: mitosis inhibitor protein kinase SWE1 [K03114; EC 2.7.11.1]
VDAG_01087: DNA repair exonuclease rad1 [K02830; EC 3.1.11.2]
VDAG_03081: cell cycle checkpoint protein RAD17 [K06662]
VDAG_00976: serine/threonine-protein kinase chk1 [K02216; EC 2.7.11.1]
VDAG_05810: separin [K02365; EC 3.4.22.49]
VDAG_04575: hypothetical protein [K06636]
VDAG_06558: chromosome segregation protein sudA [K06669]
VDAG_02664: Rec8 [K12780]
VDAG_08327: hypothetical protein [K06671]
VDAG_06709: mitotic spindle checkpoint component mad2 [K02537]
VDAG_07965: spindle assembly checkpoint component MAD1 [K06679]
VDAG_09956: hypothetical protein [K03348]
VDAG_08754: anaphase-promoting complex subunit 2 [K03349]
VDAG_05870: bimA [K03350]
VDAG_06370: hypothetical protein [K03351]
VDAG_02447: anaphase-promoting complex protein [K03352]
VDAG_01327: anaphase-promoting complex subunit cut9 [K03353]
VDAG_08529: anaphase-promoting complex subunit 8 [K03355]
VDAG_07093: anaphase-promoting complex subunit 10 [K03357]
VDAG_06090: WD repeat-containing protein slp1 [K03363]
VDAG_03056: checkpoint serine/threonine-protein kinase BUB1 [K02178; EC 2.7.11.1]
VDAG_01277: serine/threonine protein phosphatase 2A [K11584]
VDAG_00542: serine/threonine-protein phosphatase PP2A catalytic subunit [K04382; EC 3.1.3.16]
VDAG_06381: protein phosphatase PP2A regulatory subunit [K03456]

The pathway described above: Meiosis - yeast - Verticillium dahliae
KEGG pathway vda04113
Class: Cellular Processes > Cell growth and death

During meiosis, a single round of DNA replication is followed by two rounds of chromosome segregation, called meiosis I and meiosis II. At meiosis I, one pair of sister chromatids recombines with, then segregates from, its homologous pair, while the sister chromatids segregate from each other at meoisis II. In yeast, the switch to enter growth phase or meiosis phase is controlled by nutritional signals. At the onset of meiosis, nutritional signaling pathways converge on transcriptional regulation of Ime1. Ime1 is a transcriptional activator to promote expression of early meiosis-specific genes required for pre-meiotic DNA replication and meiotic recombination. Two of the early meiosis-specific genes, a transcriptional activator, Ndt80, and a CDK2 homolog, Ime2, are required for the transcription of middle meiosis-specific genes, which includes B-type cyclin genes and genes involved in spore wall formation. Polo-like kinase Cdc5, whose expression is activated by Ndt80, is required for the critical step in meiotic progression. Cdc5 regulates sister-kinetochore co-orientation by promoting the localization of Mam1 and Lrs4, components of the co-orientation complex, to kinetochores. Cdc5 also phosphorylates the meiotic cohesin subunit Rec8, which is essential for its cleavage and removal by separase. Moreover, Cdc5 promotes the release of protein phosphatase Cdc14 from the nuclezus, which is required for anaphase I spindle disassembly and exit from meiosis I. The centromeric protein Sgo1 is a key regulator of meiotic chromosome segregation. Sgo1 with PP2A may protect pericentromeric but not arm cohesion of sister chromatids during meiosis I. Sgo1 then disappears at meiosis II to allow sister chromatids to separate.
